MapMan bin: Cell wall organisation > hemicellulose > xylan > biosynthesis > glucuronosyltransferase activities
Species: Gossypium hirsutum
Database: MapMan bin assignment (PLAZA 5.0)
Identifier: 21.2.2.1.2
Parent bin: Cell wall organisation > hemicellulose > xylan > biosynthesis
Child terms with annotated genes: Cell wall organisation > hemicellulose > xylan > biosynthesis > glucuronosyltransferase activities > glucuronosyltransferase (GUX) (15); Cell wall organisation > hemicellulose > xylan > biosynthesis > glucuronosyltransferase activities > glucuronoxylan glucuronosyltransferase (IRX7) (3)

Cell wall organisation > hemicellulose > xylan > biosynthesis > glucuronosyltransferase activities > glucuronosyltransferase (GUX) (15):
Gohir.D05G205100 Gohir.A05G269700 Gohir.D10G106400 Gohir.D05G271700 Gohir.D11G274800 Gohir.A06G018400 Gohir.A10G082400 Gohir.D03G061300 Gohir.A05G202000 Gohir.D11G060100 Gohir.D13G110600 Gohir.A13G107400 Gohir.D06G016600 Gohir.A11G264600 Gohir.A11G056000

Cell wall organisation > hemicellulose > xylan > biosynthesis > glucuronosyltransferase activities > glucuronoxylan glucuronosyltransferase (IRX7) (3):
Gohir.A13G232800, Gohir.D05G107000, Gohir.D13G238500
